Riboflavin biosynthesis in Luteipulveratus mongoliensis

Class: Cofactor biosynthesis. Proteins placed by automatic annotation (unreviewed entries).

Sub-pathway: 2-hydroxy-3-oxobutyl phosphate from D-ribulose 5-phosphate
Step 1 of 1: 3,4-dihydroxy-2-butanone-4-phosphate synthase (EC 4.1.99.12); GTP cyclohydrolase II (EC 3.5.4.25). Genes: ribBA (VV02_14110, A0A0K1JJI4)
  D-ribulose 5-phosphate = (2S)-2-hydroxy-3-oxobutyl phosphate + formate + H(+) [RHEA:18457]
  GTP + 4 H2O = 2,5-diamino-6-hydroxy-4-(5-phosphoribosylamino)-pyrimidine + formate + 2 phosphate + 3 H(+) [RHEA:23704]

Sub-pathway: 5-amino-6-(D-ribitylamino)uracil from GTP
Step 2 of 4: diaminohydroxyphosphoribosylaminopyrimidine deaminase (EC 3.5.4.26); 5-amino-6-(5-phosphoribosylamino)uracil reductase (EC 1.1.1.193). Genes: VV02_14095 (A0A0K1JJI6)
  2,5-diamino-6-hydroxy-4-(5-phosphoribosylamino)-pyrimidine + H2O + H(+) = 5-amino-6-(5-phospho-D-ribosylamino)uracil + NH4(+) [RHEA:21868]
  5-amino-6-(5-phospho-D-ribitylamino)uracil + NADP(+) = 5-amino-6-(5-phospho-D-ribosylamino)uracil + NADPH + H(+) [RHEA:17845]

Sub-pathway: riboflavin from 2-hydroxy-3-oxobutyl phosphate and 5-amino-6-(D-ribitylamino)uracil
Step 1 of 2: 6,7-dimethyl-8-ribityllumazine synthase (EC 2.5.1.78). Genes: ribH (VV02_14115, A0A0K1JJ48)
  (2S)-2-hydroxy-3-oxobutyl phosphate + 5-amino-6-(D-ribitylamino)uracil = 6,7-dimethyl-8-(1-D-ribityl)lumazine + phosphate + 2 H2O + H(+) [RHEA:26152]
